Organism: Candidatus Methylopumilus turicensis. Proteins placed by automatic annotation (unreviewed entries).

Sub-pathway: lipid IV(A) from (3R)-3-hydroxytetradecanoyl-[acyl-carrier-protein] and UDP-N-acetyl-alpha-D-glucosamine
Step 1 of 6: acyl-[acyl-carrier-protein]--UDP-N-acetylglucosamine O-acyltransferase (EC 2.3.1.129). Genes: lpxA (BN1209_0861, A0A0B7IUF2)
  a (3R)-hydroxyacyl-[ACP] + UDP-N-acetyl-alpha-D-glucosamine = a UDP-3-O-[(3R)-3-hydroxyacyl]-N-acetyl-alpha-D-glucosamine + holo-[ACP] [RHEA:67812]
Step 2 of 6: UDP-3-O-acyl-N-acetylglucosamine deacetylase (EC 3.5.1.108). Genes: lpxC (BN1209_1524, A0A0B7IWF8)
  a UDP-3-O-[(3R)-3-hydroxyacyl]-N-acetyl-alpha-D-glucosamine + H2O = a UDP-3-O-[(3R)-3-hydroxyacyl]-alpha-D-glucosamine + acetate [RHEA:67816]
Step 4 of 6: UDP-2,3-diacylglucosamine diphosphatase (EC 3.6.1.54). Genes: lpxH (BN1209_0370, A0A0B7IY29)
  UDP-2-N,3-O-bis[(3R)-3-hydroxytetradecanoyl]-alpha-D-glucosamine + H2O = 2-N,3-O-bis[(3R)-3-hydroxytetradecanoyl]-alpha-D-glucosaminyl 1-phosphate + UMP + 2 H(+) [RHEA:25213]
Step 6 of 6: tetraacyldisaccharide 4'-kinase (EC 2.7.1.130). Genes: lpxK (BN1209_0489, A0A0B7IWT7)
  a lipid A disaccharide + ATP = a lipid IVA + ADP + H(+) [RHEA:67840]

Pathway: lipid IV(A) biosynthesis (glycolipid biosynthesis) in Candidatus Methylopumilus turicensis.
